Target: KCNH2
Organism: Homo sapiens
Evidence: text mining, prediction, high-throughput screens or automatic expansion of pathway diagrams; not curated as such by hand
Identifier: Q12809
Protein name: Voltage-gated inwardly rectifying potassium channel KCNH2

Text-mined or predicted regulation:
1. ROCK1 (Rho-associated protein kinase 1) acts on KCNH2 [NetworKIN; PMID 17570479]
2. RPS6KA3 (Ribosomal protein S6 kinase alpha-3) acts on KCNH2 [NetworKIN; PMID 17570479]
3. NFKB1 complex induces transcription of KCNH2 [ExTRI; PMID 17311278]
4. NFKB1+NFKB2 complex induces transcription of KCNH2 [ExTRI; PMID 17311278]
5. NFKB1+REL complex induces transcription of KCNH2 [ExTRI; PMID 17311278]
6. NFKB1+RELA complex induces transcription of KCNH2 [ExTRI; PMID 17311278]
7. NFKB1+RELB complex induces transcription of KCNH2 [ExTRI; PMID 17311278]
8. NFKB2 complex induces transcription of KCNH2 [ExTRI; PMID 17311278]
9. NFKB2+REL complex induces transcription of KCNH2 [ExTRI; PMID 17311278]
10. NFKB2+RELA complex induces transcription of KCNH2 [ExTRI; PMID 17311278]
11. NFKB2+RELB complex induces transcription of KCNH2 [ExTRI; PMID 17311278]
12. REL complex induces transcription of KCNH2 [ExTRI; PMID 17311278]
13. RELA complex induces transcription of KCNH2 [ExTRI; PMID 17311278]
14. RELA+RELB complex induces transcription of KCNH2 [ExTRI; PMID 17311278]
15. RELB complex induces transcription of KCNH2 [ExTRI; PMID 17311278]
16. REL+RELA complex induces transcription of KCNH2 [ExTRI; PMID 17311278]
17. REL+RELB complex induces transcription of KCNH2 [ExTRI; PMID 17311278]
18. Transcription factors without a cited paper, each regulates transcription of KCNH2: ASCL1, ATF1, ATF7, BHLHE22, BHLHE40, CREB3, CREM, CTCFL, E2F4, E2F5, E2F6, FLI1, GFI1B, HMGN3, HSF1, IKZF1, IRF2, IRF9, JUNB, KDM5B, KLF1, KLF13, KLF9, MAFG, MAX, MAZ, MBD3, MYCN, MYNN, NEUROD1, NFE2, NFE2L2, NR2F1, NR2F2, PBX2, PKNOX1, REST, SMAD1, SREBF1, TCF3, TCF7, TFDP1, TWIST1, ZBED1, ZBTB7A, ZEB2, ZKSCAN1, ZNF24, ZNF318, ZNF584, ZNF589, ZNF639, ZNF644, ZNF740 [ReMap, DoRothEA confidence D]; CEBPB, EP300, FOSL2, FOXA1, FOXA2, HDAC2, TCF4 [ENCODE-distal]; CTCF, ETS1, SOX2 [PAZAR, DoRothEA confidence D]; EGR1 [ENCODE-proximal, PAZAR, ReMap, DoRothEA confidence B]; GATA2, RAD21, TAL1 [ENCODE-proximal]; MEIS2 [ARACNe-GTEx, ReMap, DoRothEA confidence C]; SRF [ARACNe-GTEx, JASPAR, ReMap, DoRothEA confidence B]; TFAP2C [HOCOMOCO, PAZAR, DoRothEA confidence C]; ZNF263 [PAZAR, ReMap, DoRothEA confidence B]
19. Phosphorylation at Ser1137 by ROCK1 [KEA; PMID 17570479]; RPS6KA3 [KEA; PMID 17570479]